MapMan bin: Cell wall organisation > pectin > rhamnogalacturonan I > modification and degradation > alpha-L-arabinofuranosidase activities > bifunctional alpha-L-arabinofuranosidase and beta-D-xylosidase (BXL)
Species: Eucalyptus grandis
Database: MapMan bin assignment (PLAZA 5.0)
Identifier: 21.3.2.2.4.2
Parent bin: Cell wall organisation > pectin > rhamnogalacturonan I > modification and degradation > alpha-L-arabinofuranosidase activities

Genes assigned to this bin (15):
- Eucgr.D00316
- Eucgr.F02443
- LOC104414091 (probable beta-D-xylosidase 6)
- LOC104415223 (putative beta-D-xylosidase)
- LOC104420484 (probable beta-D-xylosidase 5)
- LOC104435027 (probable beta-D-xylosidase 5)
- LOC104449382 (probable beta-D-xylosidase 7)
- LOC104451906 (probable beta-D-xylosidase 7)
- LOC104452752 (beta-xylosidase/alpha-L-arabinofuranosidase 2)
- LOC104452753 (beta-xylosidase/alpha-L-arabinofuranosidase 2)
- LOC104452754 (beta-xylosidase/alpha-L-arabinofuranosidase 2)
- LOC104452755 (beta-xylosidase/alpha-L-arabinofuranosidase 2)
- LOC104455037 (beta-xylosidase/alpha-L-arabinofuranosidase 2)
- LOC104455038 (beta-xylosidase/alpha-L-arabinofuranosidase 2)
- LOC104456710 (probable beta-D-xylosidase 2)
